Organism: Paraburkholderia eburnea. Proteins placed by automatic annotation (unreviewed entries).

Sub-pathway: L-glutamate 5-semialdehyde from L-glutamate
Step 1 of 2: glutamate 5-kinase (EC 2.7.2.11). Genes: proB (B0G62_12342, A0A2S4LVW4)
  L-glutamate + ATP = L-glutamyl 5-phosphate + ADP [RHEA:14877]
Step 2 of 2: glutamate-5-semialdehyde dehydrogenase (EC 1.2.1.41). Genes: proA (B0G62_101533, A0A2S4MN20)
  L-glutamate 5-semialdehyde + phosphate + NADP(+) = L-glutamyl 5-phosphate + NADPH + H(+) [RHEA:19541]

Sub-pathway: L-proline from L-glutamate 5-semialdehyde
Step 1 of 1: pyrroline-5-carboxylate reductase (EC 1.5.1.2). Genes: proC (B0G62_101457, A0A2S4MN13)
  L-proline + NAD(+) = (S)-1-pyrroline-5-carboxylate + NADH + 2 H(+) [RHEA:14105]
  L-proline + NADP(+) = (S)-1-pyrroline-5-carboxylate + NADPH + 2 H(+) [RHEA:14109]

Pathway: L-proline biosynthesis (amino-acid biosynthesis) in Paraburkholderia eburnea.
